Growth and developmental processes

Organism: Panicum hallii var. hallii ("HAL2")
Source: Plant Reactome R-PHH-9030769; GO: developmental process (GO:0032502)

Inferred computationally, by protein orthology, from the curated rice pathway; names of forms and residue numbers follow that pathway's proteins.

Contains the pathways:
- Reproductive structure development
- Vegetative structure development

Members (sub-pathways included) (225): GQ55_1G014100, GQ55_1G014400, GQ55_1G015100, GQ55_1G036400, GQ55_1G077300, GQ55_1G089800, GQ55_1G092800, GQ55_1G218500, GQ55_1G247900, GQ55_1G258600, GQ55_1G264300, GQ55_1G266200, GQ55_1G276700, GQ55_1G295800, GQ55_1G339800, GQ55_1G369300, GQ55_1G371500, GQ55_1G373700, GQ55_1G374600, GQ55_1G397100, GQ55_1G405600, GQ55_1G416400, GQ55_1G419700, GQ55_1G427800, GQ55_1G438100, GQ55_1G452100, GQ55_2G008000, GQ55_2G023000, GQ55_2G075400, GQ55_2G079000, GQ55_2G086000, GQ55_2G089100, GQ55_2G101600, GQ55_2G112200, GQ55_2G167800, GQ55_2G200100, GQ55_2G208400, GQ55_2G214200, GQ55_2G291100, GQ55_2G301200, GQ55_2G302100, GQ55_2G338800, GQ55_2G368200, GQ55_2G372100, GQ55_2G372200, GQ55_2G381300, GQ55_2G412300, GQ55_2G473800, GQ55_2G481100, GQ55_3G020600, GQ55_3G070600, GQ55_3G109800, GQ55_3G113500, GQ55_3G142300, GQ55_3G146300, GQ55_3G156400, GQ55_3G159800, GQ55_3G171100, GQ55_3G173800, GQ55_3G187000, GQ55_3G191400, GQ55_3G197700, GQ55_3G203800, GQ55_3G220500, GQ55_3G281700, GQ55_3G282500, GQ55_3G286000, GQ55_3G403600, GQ55_3G405600, GQ55_3G423200, GQ55_3G424000, GQ55_3G463500, GQ55_3G468200, GQ55_3G473400, GQ55_3G474300, GQ55_3G481000, GQ55_4G007800, GQ55_4G021700, GQ55_4G038200, GQ55_4G045900, GQ55_4G103600, GQ55_4G115500, GQ55_4G197100, GQ55_4G206700, GQ55_4G209000, GQ55_4G227700, GQ55_4G278500, GQ55_4G279700, GQ55_4G281300, GQ55_4G306000, GQ55_4G307200, GQ55_4G310700, GQ55_4G316600, GQ55_4G326300, GQ55_4G326800, GQ55_4G330100, GQ55_4G332500, GQ55_4G333900, GQ55_4G349600, GQ55_4G355600, GQ55_4G366000, GQ55_4G368800, GQ55_5G032100, GQ55_5G036900, GQ55_5G038600, GQ55_5G042100, GQ55_5G055400, GQ55_5G056600, GQ55_5G058000, GQ55_5G086000, GQ55_5G102100, GQ55_5G109800, GQ55_5G119200, GQ55_5G124100, GQ55_5G156000, GQ55_5G165300, GQ55_5G183400, GQ55_5G198000, GQ55_5G207500, GQ55_5G211100, GQ55_5G227400, GQ55_5G231900, GQ55_5G235300, GQ55_5G262600, GQ55_5G266300, GQ55_5G266500, GQ55_5G266900, GQ55_5G267100, GQ55_5G401800, GQ55_5G405500, GQ55_5G434500, GQ55_5G436000, GQ55_5G504000, GQ55_5G509600, GQ55_5G519300, GQ55_5G520600, GQ55_5G542200, GQ55_6G004600, GQ55_6G008300, GQ55_6G036500, GQ55_6G037200, GQ55_6G037400, GQ55_6G043500, GQ55_6G050000, GQ55_6G055600, GQ55_6G057500, GQ55_6G057600, GQ55_6G151500, GQ55_6G196600, GQ55_6G230900, GQ55_6G239000, GQ55_6G248800, GQ55_6G254700, GQ55_6G255500, GQ55_6G265100, GQ55_7G017000, GQ55_7G029500, GQ55_7G120400, GQ55_7G150900, GQ55_7G170600, GQ55_7G197400, GQ55_7G197600, GQ55_7G268800, GQ55_7G269000, GQ55_7G289500, GQ55_7G303600, GQ55_7G307500, GQ55_7G316500, GQ55_7G319600, GQ55_7G326000, GQ55_7G327100, GQ55_7G342900, GQ55_8G022300, GQ55_8G075100, GQ55_8G183500, GQ55_8G187600, GQ55_8G196300, GQ55_8G199200, GQ55_8G226800, GQ55_9G013200, GQ55_9G019300, GQ55_9G025400, GQ55_9G031900, GQ55_9G043500, GQ55_9G054200, GQ55_9G061300, GQ55_9G074300, GQ55_9G081900, GQ55_9G089800, GQ55_9G095200, GQ55_9G097300, GQ55_9G100200, GQ55_9G103200, GQ55_9G113200, GQ55_9G114600, GQ55_9G137200, GQ55_9G155000, GQ55_9G161600, GQ55_9G189100, GQ55_9G210900, GQ55_9G217100, GQ55_9G223300, GQ55_9G236600, GQ55_9G240100, GQ55_9G252400, GQ55_9G310200, GQ55_9G380900, GQ55_9G390000, GQ55_9G413800, GQ55_9G417400, GQ55_9G447100, GQ55_9G490800, GQ55_9G500400, GQ55_9G507600, GQ55_9G514000, GQ55_9G515700, GQ55_9G533400, GQ55_9G538900, GQ55_9G585500, GQ55_9G597900, GQ55_9G600500, GQ55_9G600600, GQ55_9G612000, GQ55_9G625700, GQ55_9G636000